Carnitine metabolism in Roseovarius pacificus

Class: Amine and polyamine metabolism. Proteins placed by automatic annotation (unreviewed entries).

Member: carnitine 3-dehydrogenase (EC 1.1.1.108). Genes: SAMN05444398_10828 (A0A1M7F129)
  carnitine + NAD(+) = 3-dehydrocarnitine + NADH + H(+) [RHEA:19265]
